Lysine biosynthesis in unclassified Desulfovibrio (metagenomic species pangenome msp_1848)
Subsystem of Gut microbiome atlas model msp_1848, a genome-scale metabolic model of unclassified Desulfovibrio (metagenomic species pangenome msp_1848). It holds 12 reactions.
The model file names no subsystems; reactions are grouped by the subsystem or pathway that their identifiers have in BiGG, VMH, KEGG or MetaCyc, so a group may be only a fragment of its pathway.

- H2O + Acetyl-CoA + 2-Oxoglutarate → CoA + H+ + Homocitrate in the cytosol. 2-Hydroxybutane-1,2,4-tricarboxylate 2-oxoglutarate-lyase (EC 2.3.3.14, 4.1.3.21), no gene assigned.
- H2O + N-acetyl-LL-2,6-diaminopimelate → Acetate + LL-2,6-Diaminopimelate in the cytosol. N6-Acetyl-LL-2,6-diaminoheptanedioate amidohydrolase (EC 3.5.1.47), no gene assigned.
- H2O + N-Succinyl-L-2,6-diaminopimelate ⇌ Succinate + LL-2,6-Diaminopimelate in the cytosol. N-Succinyl-LL-2,6-diaminoheptanedioate amidohydrolase (EC 3.5.1.18), no gene assigned.
- LL-2,6-Diaminopimelate ⇌ meso-2,6-Diaminopimelate in the cytosol. LL-2,6-Diaminoheptanedioate 2-epimerase (EC 5.1.1.7), no gene assigned.
- H+ + meso-2,6-Diaminopimelate → CO2 + L-Lysine in the cytosol. meso-2,6-Diaminoheptanedioate carboxy-lyase (EC 4.1.1.20), no gene assigned.
- NADH + 2-Oxoglutarate + L-Lysine + H+ → H2O + NAD + Saccharopine in the cytosol. N6-(L-1,3-Dicarboxypropyl)-L-lysine:NAD+ oxidoreductase (EC 1.5.1.7), no gene assigned.
- ATP + meso-2,6-Diaminopimelate + UDP-N-acetylmuramoyl-L-alanyl-D-glutamate → ADP + Phosphate + H+ + UDP-N-acetylmuramoyl-L-alanyl-D-gamma-glutamyl-meso-2-6-diaminopimelate in the cytosol. UDP-N-acetylmuramoyl-L-alanyl-D-glutamate:meso-2,6- (EC 6.3.2.13), no gene assigned.
- ATP + Ala-Ala + UDP-N-acetylmuramoyl-L-alanyl-D-gamma-glutamyl-meso-2-6-diaminopimelate → ADP + Phosphate + H+ + UDP-N-acetylmuramoyl-L-alanyl-D-glutamyl-6-carboxy-L-lysyl-D-alanyl- D-alanine in the cytosol. UDP-N-acetylmuramoyl-L-alanyl-D-glutamyl-meso-2,6- (EC 6.3.2.10, 6.3.2.15), no gene assigned.
- NADP + tetrahydrodipicolinate ⇌ NADPH + H+ + Dihydrodipicolinate in the cytosol. 2,3,4,5-Tetrahydrodipicolinate:NADP+ oxidoreductase (EC 1.3.1.26), no gene assigned.
- H2O + Acetyl-CoA + tetrahydrodipicolinate ⇌ CoA + L-2-Acetamido-6-oxopimelate in the cytosol. Acetyl-CoA:L-2,3,4,5-tetrahydrodipicolinate N2-acetyltransferase (EC 2.3.1.89), no gene assigned.
- 2-Oxoglutarate + N-acetyl-LL-2,6-diaminopimelate ⇌ L-Glutamate + L-2-Acetamido-6-oxopimelate in the cytosol. Acetyl-L,L-diaminopimelate aminotransferase (EC 2.6.1.-), no gene assigned.
- 2-Oxoglutarate + N-Succinyl-L-2,6-diaminopimelate ⇌ L-Glutamate + N-Succinyl-L-2-amino-6-oxopimelate in the cytosol. N-Succinyl-L-2,6-diaminoheptanedioate:2-ocoglytarate (EC 2.6.1.17), no gene assigned.